Organism: Zea mays
Source: MapMan bin assignment (PLAZA 5.0)

Genes assigned to this bin (5):
- LOC100280440 (uncharacterized LOC100280440)
- LOC100191853 (Receptor-like serine/threonine-protein kinase)
- LOC100285250 (ATP binding protein)
- LOC100281527 (uncharacterized LOC100281527)
- LOC100280666 (ATP binding protein)

MapMan bin: Protein modification > phosphorylation > TKL protein kinase superfamily > LRR-XIII protein kinase families > protein kinase (LRR-XIIIa)
Identifier: 18.4.1.13.1
Parent bin: Protein modification > phosphorylation > TKL protein kinase superfamily > LRR-XIII protein kinase families
